Organism: Fervidibacillus albus MEBiC13591, genome GCF_026547225.1 (Bacilli); 2 of 33 orthologous groups of one pathway present.

- Rpl7Ae, Ribosomal protein L7Ae (RNA K-turn-binding protein) (COG1358): OE104_RS05400 (WP_275418555.1, 100 aa), OE104_RS12910 (WP_275417219.1, 82 aa)
- RPL14A, Ribosomal protein L14E/L6E/L27E (COG2163): OE104_RS12770 (WP_275417191.1, 109 aa)
Not found in this genome: RPP1A (COG2058), RPL13 (COG4352), RPL15A (COG1632), RPL18A (COG1727), RPL19A (COG2147), RPL20A (COG2157), RPL21A (COG2139), RPL24A (COG2075), RPL30E (COG1911), RPL31A (COG2097), Rpl32e (COG1717), RPL34A (COG2174), Rpl35A (COG2451), RPL43A (COG1997), RPL37A (COG2126), RPL39 (COG2167), RPL40A (COG1552), RPL42A (COG1631), RPS3A (COG1890), RPS4A (COG1471), RPS6A (COG2125), RPS8A (COG2007), RPS17A (COG1383), RPS19A (COG2238), RPS24A (COG2004), RPS25 (COG4901), RPS26B (COG4830), RPS27ae (COG1998), RPS27A (COG2051), RPS28A (COG2053), RPS30 (COG4919)

Pathway or system: Archaeal ribosomal proteins.
